Pectin degradation in Nocardiopsis dassonvillei subsp. dassonvillei DSM 43111

Class: Glycan metabolism. Proteins placed by automatic annotation (unreviewed entries).

Sub-pathway: 2-dehydro-3-deoxy-D-gluconate from pectin
Step 1 of 5: pectinesterase (EC 3.1.1.11). Genes: Ndas_1391 (D7B395)
  [(1->4)-alpha-D-galacturonosyl methyl ester](n) + n H2O = [(1->4)-alpha-D-galacturonosyl](n) + n methanol + n H(+) [RHEA:22380]
